MapMan bin: Solute transport > carrier-mediated transport > CDF superfamily
Species: Eragrostis curvula
Database: MapMan bin assignment (PLAZA 5.0)
Identifier: 24.2.9
Parent bin: Solute transport > carrier-mediated transport
Child terms with annotated genes: Solute transport > carrier-mediated transport > CDF superfamily > CaCA family (22); Solute transport > carrier-mediated transport > CDF superfamily > CDF family (12)

Solute transport > carrier-mediated transport > CDF superfamily > CaCA family (22):
EJB05_39958, EJB05_55665, EJB05_51737, EJB05_57974, EJB05_25035, EJB05_36288, EJB05_00201, EJB05_25312, EJB05_41379, EJB05_41395, EJB05_52247, EJB05_24035, EJB05_06207, EJB05_25036, EJB05_32569, EJB05_26080, EJB05_29562, EJB05_15882, EJB05_47561, EJB05_30876, EJB05_33088, EJB05_29524

Solute transport > carrier-mediated transport > CDF superfamily > CDF family (12):
EJB05_06647, EJB05_07419, EJB05_18693, EJB05_19070, EJB05_20280, EJB05_31764, EJB05_34118, EJB05_34124, EJB05_35873, EJB05_40542, EJB05_55476, EJB05_57027
